Organism: Sulfurimonas autotrophica DSM 16294, genome GCF_000147355.1 (Campylobacterota); 4 of 6 orthologous groups of one pathway present.

- PpsA, Phosphoenolpyruvate synthase/pyruvate phosphate dikinase (COG0574; EC 2.7.9.1;EC 2.7.9.2): SAUT_RS02310 (WP_013326266.1, 804 aa)
  pyruvate + phosphate + ATP = phosphoenolpyruvate + AMP + diphosphate + H(+); pyruvate + ATP + H2O = phosphoenolpyruvate + AMP + phosphate + 2 H(+)
- PckA, Phosphoenolpyruvate carboxykinase, ATP-dependent (COG1866; EC 4.1.1.49): SAUT_RS02770 (WP_013326358.1, 529 aa)
  oxaloacetate + ATP = phosphoenolpyruvate + ADP + CO2
- Fbp, Fructose-1,6-bisphosphatase (COG0158; EC 3.1.3.11): SAUT_RS05770 (WP_013326935.1, 280 aa)
  beta-D-fructose 1,6-bisphosphate + H2O = beta-D-fructose 6-phosphate + phosphate
- SuhB, Archaeal fructose-1,6-bisphosphatase (COG0483; EC 3.1.3.11): SAUT_RS04365 (WP_013326658.1, 267 aa)
  beta-D-fructose 1,6-bisphosphate + H2O = beta-D-fructose 6-phosphate + phosphate
Not found in this genome: PckG (COG1274), FbpC (COG3855)

Pathway or system: Gluconeogenesis.
